L-fucose degradation in Yersinia canariae

Class: Carbohydrate degradation. Proteins placed by automatic annotation (unreviewed entries).

Sub-pathway: L-lactaldehyde and glycerone phosphate from L-fucose
Step 1 of 3: L-fucose isomerase (EC 5.3.1.25). Genes: fucI (F0T03_04800, A0A857EVX0)
  L-fucose = L-fuculose [RHEA:17233]
Step 2 of 3: L-fuculokinase (EC 2.7.1.51). Genes: fucK (F0T03_04795, A0A857EVX7)
  L-fuculose + ATP = L-fuculose 1-phosphate + ADP + H(+) [RHEA:12376]
Step 3 of 3: L-fuculose-phosphate aldolase (EC 4.1.2.17). Genes: fucA (F0T03_04810, A0A857EYG9)
  L-fuculose 1-phosphate = (S)-lactaldehyde + dihydroxyacetone phosphate [RHEA:12933]
